Phenylacetate degradation in Amycolatopsis antarctica

Class: Aromatic compound metabolism. Proteins placed by automatic annotation (unreviewed entries).

Member: phenylacetate--CoA ligase (EC 6.2.1.30). Genes: paaF (CFN78_22685, A0A263CY09)
  2-phenylacetate + ATP + CoA = phenylacetyl-CoA + AMP + diphosphate [RHEA:20956]
